LPS lipid A biosynthesis in Photobacterium swingsii

Class: Bacterial outer membrane biogenesis. Proteins placed by automatic annotation (unreviewed entries).

Member: glucosamine-1-phosphate N-acetyltransferase (EC 2.3.1.157); UDP-N-acetylglucosamine diphosphorylase (EC 2.7.7.23). Genes: glmU (C9I94_22885, A0A0J8V841)
  alpha-D-glucosamine 1-phosphate + acetyl-CoA = N-acetyl-alpha-D-glucosamine 1-phosphate + CoA + H(+) [RHEA:13725]
  N-acetyl-alpha-D-glucosamine 1-phosphate + UTP + H(+) = UDP-N-acetyl-alpha-D-glucosamine + diphosphate [RHEA:13509]
Member: UDP-3-O-(3-hydroxymyristoyl)glucosamine N-acyltransferase (EC 2.3.1.191). Genes: lpxD (C9I94_22045, A0A2T3NXD9)
  a UDP-3-O-[(3R)-3-hydroxyacyl]-alpha-D-glucosamine + a (3R)-hydroxyacyl-[ACP] = a UDP-2-N,3-O-bis[(3R)-3-hydroxyacyl]-alpha-D-glucosamine + holo-[ACP] + H(+) [RHEA:53836]
Member: lipid-A-disaccharide synthase (EC 2.4.1.182). Genes: lpxB (C9I94_22060, A0A0J8VA64)
  a lipid X + a UDP-2-N,3-O-bis[(3R)-3-hydroxyacyl]-alpha-D-glucosamine = a lipid A disaccharide + UDP + H(+) [RHEA:67828]
